# Bacterial chemotaxis - Parageobacillus toebii NBRC 107807
KEGG pathway ptb02030
Organism: Parageobacillus toebii NBRC 107807 (Prokaryotes > Bacteria > Bacilli > Parageobacillus)
The steps and any description are KEGG's general ones. This genome's genes are matched to them by orthology.
Class: Cellular Processes > Cell motility

Chemotaxis is the process by which cells sense chemical gradients in their environment and then move towards more favorable conditions. In chemotaxis, events at the receptors control autophosphorylation of the CheA histidine kinase, and the phosphohistidine is the substrate for the response regulator CheY, which catalyzes the transfer of the phosphoryl group to a conserved aspartate. The resulting CheY-P can interact with the switch mechanism in the motor. This interaction causes a change in behavior, such as in direction or speed of rotation of flagella.

Interactions and regulation (reference wiring, genes placed by orthology):
  Key: -> activation, -| inhibition, => induced expression, =| repressed expression, --- binding, -+- dissociation, ..> indirect effect, -/- lost interaction, ... state change.
  DER53_10240 [cheA] -> DER53_10190 [cheY]/DER53_10585 [cheY]/DER53_10800 [cheY]; DER53_10235 [cheB]; DER53_09250 [cheV] (phosphorylation)
  DER53_10235 [cheB] -> DER53_04095 [mcp] group (DER53_04095 [mcp], DER53_06500 [mcp], DER53_09015 [mcp], DER53_09150 [mcp], DER53_10670 [mcp]) (demethylation, inhibition)
  DER53_04095 [mcp] group -> the complex of DER53_16240 [cheW]/DER53_10245 [cheW] + DER53_10240 [cheA]
  DER53_10190 [cheY]/DER53_10585 [cheY]/DER53_10800 [cheY] ..> the complex of fliY + fliM + fliG
  DER53_10190 [cheY]/DER53_10585 [cheY]/DER53_10800 [cheY] -+- DER53_10250 [cheC]
  DER53_10250 [cheC] --- DER53_10255 [cheD]
  DER53_10255 [cheD] -> DER53_04095 [mcp] group
  the complex of fliY + fliM + fliG ..> the complex of motA + motB
  DER53_15580 [cheR] -> DER53_04095 [mcp] group (methylation, inhibition)
  fliY -| DER53_10190 [cheY]/DER53_10585 [cheY]/DER53_10800 [cheY] (dephosphorylation)

Genes:
  DER53_04095: methyl-accepting chemotaxis protein [K03406]
  DER53_06500: HAMP domain-containing protein [K03406]
  DER53_09015: methyl-accepting chemotaxis protein [K03406]
  DER53_09150: methyl-accepting chemotaxis protein [K03406]
  DER53_10670: methyl-accepting chemotaxis protein [K03406]
  DER53_10240: chemotaxis protein CheA [K03407; EC 2.7.13.3]
  DER53_16240: purine-binding chemotaxis protein CheW [K03408]
  DER53_10245: chemotaxis protein CheW [K03408]
  DER53_10190: response regulator [K03413]
  DER53_10585: response regulator [K03413]
  DER53_10800: response regulator [K03413]
  DER53_10250: chemotaxis protein CheC [K03410]
  DER53_10235: chemotaxis response regulator protein-glutamate methylesterase [K03412; EC 3.1.1.61, 3.5.1.44]
  DER53_09250: chemotaxis protein CheV [K03415]
  DER53_10255: chemotaxis protein CheD [K03411; EC 3.5.1.44]
  DER53_15580: protein-glutamate O-methyltransferase CheR [K00575; EC 2.1.1.80]
  fliG (DER53_10130): flagellar motor switch protein FliG [K02410]
  fliM (DER53_10180): flagellar motor switch protein FliM [K02416]
  fliY (DER53_10185): flagellar motor switch phosphatase FliY [K02417]
  motA (DER53_00225): flagellar motor stator protein MotA [K02556]
  motB (DER53_00230): flagellar motor protein MotB [K02557]

Compounds on the reference map, across all species:
L-Aspartate; Dipeptide; D-Ribose; D-Galactose; Maltose; Serine

Related pathways:
  Flagellar assembly
